L-lysine biosynthesis via DAP pathway in Alkalisalibacterium limincola

Class: Amino-acid biosynthesis. Proteins placed by automatic annotation (unreviewed entries).

Sub-pathway: (S)-tetrahydrodipicolinate from L-aspartate
Step 2 of 4: aspartate-semialdehyde dehydrogenase (EC 1.2.1.11). Genes: asd (FU658_09215, A0A5C8KQR7)
  L-aspartate 4-semialdehyde + phosphate + NADP(+) = 4-phospho-L-aspartate + NADPH + H(+) [RHEA:24284]
Step 3 of 4: 4-hydroxy-tetrahydrodipicolinate synthase (EC 4.3.3.7). Genes: dapA (FU658_09505, A0A5C8KPJ6)
  L-aspartate 4-semialdehyde + pyruvate = (2S,4S)-4-hydroxy-2,3,4,5-tetrahydrodipicolinate + H2O + H(+) [RHEA:34171]
Step 4 of 4: 4-hydroxy-tetrahydrodipicolinate reductase (EC 1.17.1.8). Genes: dapB (FU658_05860, A0A5C8KYH9)
  (S)-2,3,4,5-tetrahydrodipicolinate + NADP(+) + H2O = (2S,4S)-4-hydroxy-2,3,4,5-tetrahydrodipicolinate + NADPH + H(+) [RHEA:35331]
  (S)-2,3,4,5-tetrahydrodipicolinate + NAD(+) + H2O = (2S,4S)-4-hydroxy-2,3,4,5-tetrahydrodipicolinate + NADH + H(+) [RHEA:35323]

Sub-pathway: LL-2,6-diaminopimelate from (S)-tetrahydrodipicolinate (succinylase route)
Step 1 of 3: 2,3,4,5-tetrahydropyridine-2,6-dicarboxylate N-succinyltransferase (EC 2.3.1.117). Genes: dapD (FU658_09975, A0A5C8KRZ6)
  (S)-2,3,4,5-tetrahydrodipicolinate + succinyl-CoA + H2O = (S)-2-succinylamino-6-oxoheptanedioate + CoA [RHEA:17325]
Step 3 of 3: succinyl-diaminopimelate desuccinylase (EC 3.5.1.18). Genes: dapE (FU658_09965, A0A5C8KSA9)
  N-succinyl-(2S,6S)-2,6-diaminopimelate + H2O = (2S,6S)-2,6-diaminopimelate + succinate [RHEA:22608]

Sub-pathway: DL-2,6-diaminopimelate from LL-2,6-diaminopimelate
Step 1 of 1: diaminopimelate epimerase (EC 5.1.1.7). Genes: dapF (FU658_03115, A0A5C8KXP9)
  (2S,6S)-2,6-diaminopimelate = meso-2,6-diaminopimelate [RHEA:15393]
